Pathway: Homologous recombination - Methanolacinia petrolearia
KEGG pathway mpi03440
Organism: Methanolacinia petrolearia (Prokaryotes > Archaea > Methanobacteriota > Methanolacinia)
The steps and any description are KEGG's general ones. This genome's genes are matched to them by orthology.
Class: Genetic Information Processing > Replication and repair

Homologous recombination (HR) is essential for the accurate repair of DNA double-strand breaks (DSBs), potentially lethal lesions. HR takes place in the late S-G2 phase of the cell cycle and involves the generation of a single-stranded region of DNA, followed by strand invasion, formation of a Holliday junction, DNA synthesis using the intact strand as a template, branch migration and resolution. It is investigated that RecA/Rad51 family proteins play a central role. The breast cancer susceptibility protein Brca2 and the RecQ helicase BLM (Bloom syndrome mutated) are tumor suppressors that maintain genome integrity, at least in part, through HR.

## Genes
Mpet_0947: phosphoesterase RecJ domain protein [K07462; EC 3.1.-.-]
Mpet_2007: phosphoesterase RecJ domain protein [K07462; EC 3.1.-.-]
Mpet_1098: putative transcriptional regulator [K03655; EC 5.6.2.4]
Mpet_1427: putative transcriptional regulator [K03655; EC 5.6.2.4]
Mpet_1480: putative transcriptional regulator [K03655; EC 5.6.2.4]
